Organism: Ananas comosus

Inferred computationally, by protein orthology, from the curated rice pathway; names of forms and residue numbers follow that pathway's proteins.

Steps (the source gives no order):

Step 1. Localization of CP1
Outputs: LOC109718374
Takes place in: extracellular region

Step 2. Localization of DEX1
Outputs: Aco000485.1.path1
Takes place in: endoplasmic reticulum membrane

Step 3. Localization of DPW
Outputs: LOC109721465
Takes place in: plastid

Genes (3): Aco000485.1.path1, LOC109718374, LOC109721465

These steps make up the pathway: Anther and pollen development
Plant Reactome R-ACO-8986768; GO: anther development (GO:0048653)

Part of: Reproductive structure development